Hydrogen sulfide biosynthesis in Salinisphaera japonica YTM-1

Class: Sulfur metabolism. Proteins placed by automatic annotation (unreviewed entries).

Sub-pathway: sulfite from sulfate
Step 1 of 3: sulfate adenylyltransferase (EC 2.7.7.4). Genes: sat (SAJA_13635, A0A423PGV1)
  sulfate + ATP + H(+) = adenosine 5'-phosphosulfate + diphosphate [RHEA:18133]
Step 2 of 3: adenylyl-sulfate kinase (EC 2.7.1.25). Genes: cysC (SAJA_11445, A0A423PL97)
  adenosine 5'-phosphosulfate + ATP = 3'-phosphoadenylyl sulfate + ADP + H(+) [RHEA:24152]

Sub-pathway: hydrogen sulfide from sulfite (NADPH route)
Step 1 of 1: assimilatory sulfite reductase (NADPH) (EC 1.8.1.2). Genes: cysI (SAJA_10465, A0A423PMH0), cysJ (SAJA_10470, A0A423PMR1)
  hydrogen sulfide + 3 NADP(+) + 3 H2O = sulfite + 3 NADPH + 4 H(+) [RHEA:13801]
